One subsystem of EMBL GEMs Cellulophaga fucicola DSM 24786, a genome-scale metabolic model of Cellulophaga fucicola DSM 24786: 7 reactions and 7 genes.
The model file names no subsystems; reactions are grouped by the subsystem or pathway that their identifiers have in BiGG, VMH, KEGG or MetaCyc, so a group may be only a fragment of its pathway.

1. Acetyl CoA C acyltransferase  decanoyl CoA, EC 2.3.1.16
   Acetyl-CoA + Decanoyl CoA ⇌ 3-Oxododecanoyl-CoA + CoA  (cytosol)
   Genes: WP_072301846.1

2. Acetyl CoA C acyltransferase  dodecanoyl CoA
   Acetyl-CoA + Dodecanoyl CoA n C120CoA ⇌ 3-Oxotetradecanoyl-CoA + CoA  (cytosol)
   Genes: WP_072301846.1

3. Acyl CoA dehydrogenase  2 methylbutnoyl CoA, EC 1.3.99.2
   O2 + 2 2-Methylbutanoyl-CoA → 2 H2O + 2 Trans-2-Methylbut-2-enoyl-CoA  (cytosol)
   Genes: WP_072301845.1 or WP_072304942.1

4. Acyl CoA dehydrogenase  decanoyl CoA, EC 1.1.1, 1.3.99.3
   NAD+ + Decanoyl CoA ⇌ Trans-Dec-2-enoyl-CoA + H+ + NADH  (cytosol)
   Genes: WP_072303306.1

5. Acyl CoA dehydrogenase  dodecanoyl CoA
   NAD+ + Dodecanoyl CoA n C120CoA ⇌ H+ + NADH + Trans Dodec 2 enoyl CoA  (cytosol)
   Genes: WP_072303306.1

6. 3 hydroxyacyl CoA dehydrogenase
   NAD+ + 3-Hydroxy-2-methylpropanoate → H+ + NADH + S Methylmalonate semialdehyde  (cytosol)
   Genes: WP_072301847.1

7. B-ketoacyl synthetase (n-C14:0), EC 2.3.1.41
   Acetyl-CoA + 17 H+ + 6 Malonyl-CoA + 12 NADPH → 6 CO2 + 7 CoA + 5 H2O + 12 NADP+ + Tetradecanoate (n-C14:0)  (cytosol)
   Genes: WP_072303256.1 and WP_072303978.1

Genes: WP_072301846.1, WP_072301845.1, WP_072304942.1, WP_072303306.1, WP_072301847.1, WP_072303256.1, WP_072303978.1

Subsystem: Lipids